Phosphatidylglycerol biosynthesis in Buphagus erythrorhynchus

Class: Phospholipid metabolism. Proteins placed by automatic annotation (unreviewed entries).

Sub-pathway: phosphatidylglycerol from CDP-diacylglycerol
Step 1 of 2: CDP-diacylglycerol--glycerol-3-phosphate 1-phosphatidyltransferase (EC 2.7.8.5). Genes: Pgs1 (BUPERY_R10923, A0A7L3HQV3)
  a CDP-1,2-diacyl-sn-glycerol + sn-glycerol 3-phosphate = a 1,2-diacyl-sn-glycero-3-phospho-(1'-sn-glycero-3'-phosphate) + CMP + H(+) [RHEA:12593]
